One subsystem of Aeromonas_bestiarum_S19_bc19__testmultiplegenomes_RAST_fbamodel_SEED_model (TheMEMOLab/SalmonMicrobialGenomeAtlas_SMGA), a genome-scale metabolic model of Aeromonas bestiarum: 9 reactions and 9 genes.
The model file names no subsystems; reactions are grouped by the subsystem or pathway that their identifiers have in BiGG, VMH, KEGG or MetaCyc, so a group may be only a fragment of its pathway.

reaction | equation | compartment | EC | gene rule | PMID
5-methyltetrahydrofolate:NADP+ oxidoreductase | NADP + 5-Methyltetrahydrofolate <=> NADPH + H+ + 5-10-Methylenetetrahydrofolate | cytosol_0 | 1.5.1.20 | Aeromonas_bestiarum_S19_bc19__testmultiplegenomes.RAST.CDS.1361 | -
5,10-methylenetetrahydrofolate:NADP+ oxidoreductase | NADP + 5-10-Methylenetetrahydrofolate <=> NADPH + 5-10-Methenyltetrahydrofolate | cytosol_0 | 1.5.1.5 | Aeromonas_bestiarum_S19_bc19__testmultiplegenomes.RAST.CDS.4355 | -
5,10-Methenyltetrahydrofolate 5-hydrolase(decyclizing) | H2O + 5-10-Methenyltetrahydrofolate <=> H+ + 10-Formyltetrahydrofolate | cytosol_0 | 3.5.4.9 | Aeromonas_bestiarum_S19_bc19__testmultiplegenomes.RAST.CDS.4355 | -
rxn03005 | 2 H+ + Tetrahydrofolate + N-Formyl-GAR <=> H2O + 5-10-Methenyltetrahydrofolate + GAR | cytosol_0 | 2.1.2.2 | Aeromonas_bestiarum_S19_bc19__testmultiplegenomes.RAST.CDS.3411 | -
S Aminomethyldihydrolipoylprotein 6S tetrahydrofolate aminomethyltransferase ammonia forming | H2O + 5-10-Methenyltetrahydrofolate <=> H+ + 5-Formyltetrahydrofolate | cytosol_0 | 2.1.2.10 | Aeromonas_bestiarum_S19_bc19__testmultiplegenomes.RAST.CDS.2719 | -
5-Formyltetrahydrofolate cyclo-ligase (ADP-forming) | ATP + 5-Formyltetrahydrofolate => ADP + Phosphate + 5-10-Methenyltetrahydrofolate | cytosol_0 | 6.3.3.2 | Aeromonas_bestiarum_S19_bc19__testmultiplegenomes.RAST.CDS.3521 | -
Formate:tetrahydrofolate ligase (ADP-forming) | ATP + Formate + Tetrahydrofolate => ADP + Phosphate + 10-Formyltetrahydrofolate | cytosol_0 | 6.3.4.3 | Aeromonas_bestiarum_S19_bc19__testmultiplegenomes.RAST.CDS.143 or Aeromonas_bestiarum_S19_bc19__testmultiplegenomes.RAST.CDS.144 | -
5,6,7,8-Tetrahydrofolate:NADP+ oxidoreductase | NADP + Tetrahydrofolate <=> NADPH + H+ + Dihydrofolate | cytosol_0 | 1.5.1.3 | Aeromonas_bestiarum_S19_bc19__testmultiplegenomes.RAST.CDS.1470 or Aeromonas_bestiarum_S19_bc19__testmultiplegenomes.RAST.CDS.2676 | -
Dihydrofolate:NADP+ oxidoreductase | NADP + Dihydrofolate <=> NADPH + H+ + Folate | cytosol_0 | 1.5.1.3 | Aeromonas_bestiarum_S19_bc19__testmultiplegenomes.RAST.CDS.1470 or Aeromonas_bestiarum_S19_bc19__testmultiplegenomes.RAST.CDS.2676 | -

Subsystem: One carbon pool by folate